C5-Branched dibasic acid metabolism - Paenarthrobacter ureafaciens
KEGG pathway pue00660
Organism: Paenarthrobacter ureafaciens (Prokaryotes > Bacteria > Actinomycetota > Paenarthrobacter)
The steps and any description are KEGG's general ones. This genome's genes are matched to them by orthology.
Class: Metabolism > Carbohydrate metabolism

Isoleucine biosynthesis, pyruvate => 2-oxobutanoate (module M00535, partly present)
(1) Pyruvate => (R)-2-Methylmalate. Reaction R07399. No gene is listed for this step.
(2) (R)-2-Methylmalate <=> 2-Methylmaleate. (R)-2-Methylmalate <=> 2-Methylmaleate + H2O (R03896, EC 4.2.1.35). Catalysed by 3-isopropylmalate/(R)-2-methylmalate dehydratase large subunit: leuC (FV140_13735); 3-isopropylmalate/(R)-2-methylmalate dehydratase small subunit: leuD (FV140_13730).
(3) 2-Methylmaleate <=> D-erythro-3-Methylmalate. 2-Methylmaleate + H2O <=> D-erythro-3-Methylmalate (R03898, EC 4.2.1.35). Catalysed by 3-isopropylmalate/(R)-2-methylmalate dehydratase large subunit: leuC; 3-isopropylmalate/(R)-2-methylmalate dehydratase small subunit: leuD.
(4) D-erythro-3-Methylmalate <=> 2-Oxobutanoate. 2-Oxobutanoate + CO2 + NADH + H+ <=> D-erythro-3-Methylmalate + NAD+ (R00994, EC 1.1.1.85). Catalysed by 3-isopropylmalate dehydrogenase: FV140_13795.

Further reactions
Pyruvate => Parapyruvate. Parapyruvate <=> 2 Pyruvate (R00008, EC 4.1.3.17). Catalysed by 4-hydroxy-4-methyl-2-oxoglutarate aldolase: FV140_03495, FV140_20330, FV140_21280.
Pyruvate => (S)-2-Acetolactate. (S)-2-Acetolactate + CO2 <=> 2 Pyruvate (R00226, EC 2.2.1.6). Catalysed by acetolactate synthase I/II/III large subunit: FV140_03520, FV140_05500, FV140_10095; acetolactate synthase I/III small subunit: ilvN (FV140_13845).
Itaconate <=> Itaconyl-CoA. ATP + Itaconate + CoA <=> ADP + Orthophosphate + Itaconyl-CoA (R02404, EC 6.2.1.5). Catalysed by succinyl-CoA synthetase alpha subunit: sucD (FV140_05375); succinyl-CoA synthetase beta subunit: sucC (FV140_05370).
